# RNA degradation - Methanobrevibacter sp. YE315
KEGG pathway meye03018
Organism: Methanobrevibacter sp. YE315 (Prokaryotes > Archaea > Methanobacteriota > Methanobrevibacter)
Derived from the reference map by orthology, which does not show that the pathway is active here.
Class: Genetic Information Processing > Folding, sorting and degradation

## Genes
  TL18_00630: RNA-binding protein [K07573]
  TL18_06250: RNA-binding protein [K03679]
  TL18_06240: RNA-binding protein [K12589]
  TL18_06245: exonuclease [K11600]
  TL18_07280: enolase [K01689; EC 4.2.1.11]
  TL18_07245: ribonuclease J [K12574; EC 3.1.-.-]
  dnaK (TL18_09795): molecular chaperone DnaK [K04043]
